Glycerophospholipid metabolism in Sphingomonas endophytica

Class: Membrane lipid metabolism. Proteins placed by automatic annotation (unreviewed entries).

Member: glycerol-3-phosphate dehydrogenase [NAD(P)(+)] (EC 1.1.1.94); glycerol-3-phosphate dehydrogenase (NAD(+)) (EC 1.1.1.8). Genes: gpsA (NS334_06320, A0A147I616)
  sn-glycerol 3-phosphate + NAD(+) = dihydroxyacetone phosphate + NADH + H(+) [RHEA:11092]
  sn-glycerol 3-phosphate + NADP(+) = dihydroxyacetone phosphate + NADPH + H(+) [RHEA:11096]
